AGORA2 Achromobacter xylosoxidans ERR2221247: Unassigned
Organism: Achromobacter xylosoxidans ERR2221247
5 reactions and 6 genes.

1. Propanoate:CoA ligase (AMP-forming) irreversible
   ATP + H+ + Propionate -> Propinol adenylate + Diphosphate  (cytosol)
   Genes: ERR2221247.contigs.RAST.CDS.5299 or ERR2221247.contigs.RAST.CDS.5329 or ERR2221247.contigs.RAST.CDS.1551

2. Propinol Adenylate:Coa Ligase (AMP-Forming) Ec:6.2.1.17 Ec:6.2.1.1
   Propinol adenylate + CoA <-> AMP + H+ + Propanoyl-CoA  (cytosol)
   Genes: ERR2221247.contigs.RAST.CDS.5299 or ERR2221247.contigs.RAST.CDS.5329 or ERR2221247.contigs.RAST.CDS.1551

3. ATP:(R)-Glycerate 3-Phosphotransferase Ec:2.7.1.31
   ATP + D-glycerate -> 3-Phospho-D-glycerate + ADP + H+  (cytosol)
   Genes: ERR2221247.contigs.RAST.CDS.3052

4. Isocitrate:NADP+ Oxidoreductase (Decarboxylating) Ec:1.1.1.42
   Isocitrate + NADP+ <-> oxalatosuccinate(3-) + H+ + NADPH  (cytosol)
   Genes: ERR2221247.contigs.RAST.CDS.4460 or ERR2221247.contigs.RAST.CDS.5033

5. Oxalosuccinate:NADP+ Oxidoreductase (Decarboxylating) Ec:1.1.1.42
   oxalatosuccinate(3-) + H+ -> 2-Oxoglutarate + CO2  (cytosol)
   Genes: ERR2221247.contigs.RAST.CDS.5033 or ERR2221247.contigs.RAST.CDS.4460